Hydrogen sulfide biosynthesis in Acinetobacter equi

Class: Sulfur metabolism. Proteins placed by automatic annotation (unreviewed entries).

Sub-pathway: sulfite from sulfate
Step 1 of 3: sulfate adenylyltransferase (EC 2.7.7.4). Genes: cysN (AOY20_08180, A0A0N9VQ86), cysD (AOY20_08175, A0A0N9VWG1)
  sulfate + ATP + H(+) = adenosine 5'-phosphosulfate + diphosphate [RHEA:18133]
